Fatty acid biosynthesis in Aliivibrio fischeri ES114

Class: Lipid metabolism. Proteins placed by automatic annotation (unreviewed entries).

Member: 3-oxoacyl-[acyl-carrier-protein] reductase (EC 1.1.1.100). Genes: fabG (VF_1740, Q5E411)
  a (3R)-hydroxyacyl-[ACP] + NADP(+) = a 3-oxoacyl-[ACP] + NADPH + H(+) [RHEA:17397]
Member: beta-ketoacyl-[acyl-carrier-protein] synthase I (EC 2.3.1.41). Genes: fabB (VF_1700, Q5E451)
  a fatty acyl-[ACP] + malonyl-[ACP] + H(+) = a 3-oxoacyl-[ACP] + holo-[ACP] + CO2 [RHEA:22836]
  (3Z)-decenoyl-[ACP] + malonyl-[ACP] + H(+) = 3-oxo-(5Z)-dodecenoyl-[ACP] + holo-[ACP] + CO2 [RHEA:54940]
Member: beta-ketoacyl-[acyl-carrier-protein] synthase I (EC 2.3.1.41); beta-ketoacyl-[acyl-carrier-protein] synthase II (EC 2.3.1.179). Genes: fabF (VF_1738, Q5E413)
  a fatty acyl-[ACP] + malonyl-[ACP] + H(+) = a 3-oxoacyl-[ACP] + holo-[ACP] + CO2 [RHEA:22836]
  (9Z)-hexadecenoyl-[ACP] + malonyl-[ACP] + H(+) = 3-oxo-(11Z)-octadecenoyl-[ACP] + holo-[ACP] + CO2 [RHEA:55040]
Other members. Genes: accB (VF_2386, Q5E265), acpP (VF_1739, Q5E412), VF_0860 (Q5E6J1), VF_0857 (Q5E6J4), acpP (VF_0847, Q5E6K4)
